Cysteine Metabolism in Flavobacterium johnsoniae UW101 UW101 ATCC 17061
Subsystem of EMBL GEMs Flavobacterium johnsoniae UW101 UW101 ATCC 17061, a genome-scale metabolic model of Flavobacterium johnsoniae UW101 UW101 ATCC 17061. It holds 15 reactions and 21 genes.
The model file names no subsystems; reactions are grouped by the subsystem or pathway that their identifiers have in BiGG, VMH, KEGG or MetaCyc, so a group may be only a fragment of its pathway.

reaction | equation | compartment | EC | gene rule | PMID
AMPTASECG: Alanyl aminopeptidase (cys-gly) | Cys-Gly + H2O -> L-Cysteine + Glycine | cytosol | 3.4.13.18 | FJOH_RS06995 or FJOH_RS12475 or FJOH_RS15185 or FJOH_RS17785 or FJOH_RS21715 | -
AHSERL4: Cysteine synthase  Thiosulfate | O-Acetyl-L-serine + Reduced thioredoxin + Thiosulfate <-> Acetate + L-Cysteine + H+ + Sulfite + Oxidized thioredoxin | cytosol | 2.5.1.47, 2.5.1.49, 4.2.99.8 | cysK | -
CYSDS: Cysteine Desulfhydrase | L-Cysteine + H2O -> Hydrogen sulfide + Ammonium + Pyruvate | cytosol | 4.4.1.8 | FJOH_RS03725 or FJOH_RS07775 | -
CYSS: Cysteine synthase | O-Acetyl-L-serine + Hydrogen sulfide -> Acetate + L-Cysteine + H+ | cytosol | 2.5.1.65 | FJOH_RS07745 or cysM or cysK | -
CYSDSF: Cysteine desulfurase | L-Cysteine -> L-Alanine + Sulfur | cytosol | - | FJOH_RS21715 | -
CYSTA: Cysteine transaminase | 2-Oxoglutarate + L-Cysteine <-> L-Glutamate + Mercaptopyruvate | cytosol | 2.6.1.3 | FJOH_RS02730 | -
CYSS_2: Cysteine synthase | O-Acetyl-L-serine + Hydrogen sulfide -> Acetate + L-Cysteine | cytosol | 2.5.1.47, 2.5.1.65 | cysK | -
SULR: Sulfite reductase  NADPH2 | 5 H+ + 3 NADPH + Sulfite -> 3 H2O + Hydrogen sulfide + 3 NADP+ | cytosol | 1.8.1.2 | FJOH_RS21035 | -
SADT2: Sulfate adenyltransferase | ATP + GTP + H2O + Sulfate -> Adenosine 5'-phosphosulfate + GDP + Phosphate + Diphosphate | cytosol | 2.7.7.4 | tuf or (cysD and FJOH_RS07810) | -
ADSK: Adenylyl-sulfate kinase | Adenosine 5'-phosphosulfate + ATP -> ADP + H+ + 3'-Phosphoadenylyl sulfate | cytosol | 2.7.1.25 | FJOH_RS01900 or cysC or (cysD and FJOH_RS07810) | -
PAPSR: Phosphoadenylyl-sulfate reductase (thioredoxin) | 3'-Phosphoadenylyl sulfate + Reduced thioredoxin -> 2 H+ + Adenosine 3',5'-bisphosphate + Sulfite + Oxidized thioredoxin | cytosol | 1.8.4.8 | trxA | -
BPNT: 3',5'-bisphosphate nucleotidase | H2O + Adenosine 3',5'-bisphosphate -> AMP + Phosphate | cytosol | 3.1.3.7 | surE | -
SERAT: Serine O-acetyltransferase | Acetyl-CoA + L-Serine <-> O-Acetyl-L-serine + CoA | cytosol | 2.3.1.30 | FJOH_RS01570 or epsC | -
SLCYSS: O-acetyl-L-serine sulfhydrylase | O-Acetyl-L-serine + Thiosulfate -> Acetate + S-Sulfo-L-cysteine | cytosol | 2.5.1.47 | cysK | -
SCYSSL: S-sulfo-L-cysteine sulfite lyase | 2 Reduced glutathione + S-Sulfo-L-cysteine -> L-Cysteine + Oxidized glutathione + H+ + Sulfite | cytosol | - | - | -